Ligases: forming carbon-oxygen bonds (EC 6.1) in the metabolic network rhea_ENCCU of Encephalitozoon cuniculi (strain GB-M1) (Microsporidian parasite)

- tyrosine--tRNA ligase: tRNA(Tyr) + ATP + L-tyrosine <=> diphosphate + AMP + L-Tyrosyl-tRNA(Tyr) [generic compartment 1]. Genes: ECU05_1120i. EC 6.1.1.1
- valine--tRNA ligase: tRNA(Val) + L-valine + ATP <=> diphosphate + AMP + L-Valyl-tRNA(Val) [generic compartment 1]. Genes: ECU04_1140. EC 6.1.1.9
- isoleucine--tRNA ligase: tRNA(Ile) + L-isoleucine + ATP <=> diphosphate + AMP + L-Isoleucyl-tRNA(Ile) [generic compartment 1]. Genes: ECU11_1100. EC 6.1.1.5
- asparagine--tRNA ligase: tRNA(Asn) + L-asparagine + ATP <=> diphosphate + AMP + L-Asparaginyl-tRNA(Asn) [generic compartment 1]. Genes: ECU09_1680. EC 6.1.1.22
- leucine--tRNA ligase: tRNA(Leu) + L-leucine + ATP <=> diphosphate + AMP + L-Leucyl-tRNA(Leu) [generic compartment 1]. Genes: ECU06_0280. EC 6.1.1.4
- serine--tRNA ligase: tRNA(Ser) + ATP + L-serine <=> L-seryl-tRNA(Ser) + diphosphate + AMP [generic compartment 1]. Genes: ECU04_0750. EC 6.1.1.11
- methionine--tRNA ligase: tRNA(Met) + ATP + L-methionine <=> diphosphate + AMP + L-Methionyl-tRNA (Met) [generic compartment 1]. Genes: ECU11_0890. EC 6.1.1.10
- proline--tRNA ligase: tRNA(Pro) + L-proline + ATP <=> diphosphate + AMP + L-Prolyl-tRNA(Pro) [generic compartment 1]. Genes: ECU02_1360. EC 6.1.1.15
- glycine--tRNA ligase: tRNA(Gly) + ATP + glycine <=> diphosphate + AMP + Glycyl-tRNA(Gly) [generic compartment 1]. Genes: ECU10_1790. EC 6.1.1.14
- histidine--tRNA ligase: tRNA(His) + L-histidine + ATP <=> diphosphate + AMP + L-Histidyl-tRNA(His) [generic compartment 1]. Genes: ECU06_0620. EC 6.1.1.21
- cysteine--tRNA ligase: tRNA(Cys) + ATP + L-cysteine <=> diphosphate + AMP + L-Cysteinyl-tRNA(Cys) [generic compartment 1]. Genes: ECU08_0490. EC 6.1.1.16
- phenylalanine--tRNA ligase: tRNA(Phe) + ATP + L-phenylalanine <=> diphosphate + AMP + L-Phenylalanyl-tRNA(Phe) [generic compartment 1]. Genes: ECU07_1660 or ECU04_0900. EC 6.1.1.20
- aspartate--tRNA ligase: tRNA(Asp) + L-aspartate + ATP <=> diphosphate + AMP + L-Aspartyl-tRNA(Asp) [generic compartment 1]. Genes: ECU06_0790. EC 6.1.1.12
- glutamine--tRNA ligase: tRNA(Gln) + ATP + L-glutamine <=> diphosphate + AMP + L-Glutaminyl-tRNA(Gln) [generic compartment 1]. Genes: ECU10_1460. EC 6.1.1.18
- arginine--tRNA ligase: tRNA(Arg) + ATP + L-arginine <=> diphosphate + AMP + L-Arginyl-tRNA(Arg) [generic compartment 1]. Genes: ECU08_0550. EC 6.1.1.19
- lysine--tRNA ligase: L-lysyl-tRNA(Lys) + diphosphate + AMP <=> tRNA(Lys) + L-lysine + ATP [generic compartment 1]. Genes: ECU04_0580. EC 6.1.1.6
- glutamate--tRNA ligase: tRNA(Glu) + ATP + L-glutamate <=> diphosphate + AMP + L-Glutamyl-tRNA(Glu) [generic compartment 1]. Genes: ECU02_1210. EC 6.1.1.17
- tryptophan--tRNA ligase: tRNA(Trp) + L-tryptophan + ATP <=> diphosphate + AMP + L-Tryptophanyl-tRNA(Trp) [generic compartment 1]. Genes: ECU11_0530. EC 6.1.1.2
- threonine--tRNA ligase: tRNA(Thr) + ATP + L-threonine <=> diphosphate + AMP + L-Threonyl-tRNA(Thr) [generic compartment 1]. Genes: ECU07_1570. EC 6.1.1.3
- serine--tRNA ligase: tRNA(Sec) + ATP + L-serine <=> L-seryl-tRNA(Sec) + diphosphate + AMP [generic compartment 1]. Genes: ECU04_0750. EC 6.1.1.11
